# Selenocompound metabolism - Hydrogenovibrio marinus
KEGG pathway hmar00450
Organism: Hydrogenovibrio marinus (Prokaryotes > Bacteria > other Gammaproteobacteria > Hydrogenovibrio)
Derived from the reference map by orthology, which does not show that the pathway is active here.
Class: Metabolism > Metabolism of other amino acids

## Reactions
- L-Selenocysteine => L-Alanine + Hydrogen selenide. L-Selenocysteine + Reduced acceptor <=> Hydrogen selenide + L-Alanine + Acceptor (R03599, EC 4.4.1.16). Catalysed by cysteine desulfurase / selenocysteine lyase: HVMH_0718.
- Selenate => Adenylyl selenate. ATP + Selenate <=> Diphosphate + Adenylyl selenate (R04929, EC 2.7.7.4). Catalysed by sulfate adenylyltransferase subunit 1: cysN (HVMH_0816); sulfate adenylyltransferase subunit 2: cysD (HVMH_0815).
- L-Selenocystathionine => Selenohomocysteine. L-Selenocystathionine + H2O <=> Selenohomocysteine + Ammonia + Pyruvate (R04941, EC 4.4.1.13). Catalysed by cysteine-S-conjugate beta-lyase: HVMH_1692.
- Selenohomocysteine => L-Selenomethionine. Selenohomocysteine + 5-Methyltetrahydropteroyltri-L-glutamate <=> L-Selenomethionine + Tetrahydropteroyltri-L-glutamate (R09365, EC 2.1.1.13, 2.1.1.14). Catalysed by 5-methyltetrahydrofolate--homocysteine methyltransferase: metH (HVMH_0226); 5-methyltetrahydropteroyltriglutamate--homocysteine methyltransferase: metE (HVMH_2147).
- L-Selenomethionine => Selenomethionyl-tRNA(Met). ATP + L-Selenomethionine + tRNA(Met) <=> AMP + Diphosphate + Selenomethionyl-tRNA(Met) (R04773, EC 6.1.1.10). Catalysed by methionyl-tRNA synthetase: metG (HVMH_1050).
- Selenite => Hydrogen selenide. Hydrogen selenide + 3 NADP+ + 3 H2O <=> Selenite + 3 NADPH + 5 H+ (R03596, EC 1.8.1.9). Catalysed by thioredoxin reductase (NADPH): trxB (HVMH_0865).
- Methylselenic acid => Methaneselenol. 2 NADPH + 2 H+ + Methylselenic acid <=> 2 NADP+ + 2 H2O + Methaneselenol (R09372, EC 1.8.1.9). Catalysed by thioredoxin reductase (NADPH): trxB.
